Sulfur metabolism - Corynebacterium comes
KEGG pathway ccoe00920
Organism: Corynebacterium comes (Prokaryotes > Bacteria > Actinomycetota > Corynebacterium)
The steps and any description are KEGG's general ones. This genome's genes are matched to them by orthology.
Class: Metabolism > Energy metabolism

Sulfur is an essential element for life and the metabolism of organic sulfur compounds plays an important role in the global sulfur cycle. Sulfur occurs in various oxidation states ranging from +6 in sulfate to -2 in sulfide (H2S). Sulfate reduction can occur in both an energy consuming assimilatory pathway and an energy producing dissimilatory pathway. The assimilatory pathway, which is found in a wide range of organisms, produces reduced sulfur compounds for the biosynthesis of S-containing amino acids and does not lead to direct excretion of sulfide. In the dissimilatory pathway, which is restricted to obligatory anaerobic bacterial and archaeal lineages, sulfate (or sulfur) is the terminal electron acceptor of the respiratory chain producing large quantities of inorganic sulfide. Both pathways start from the activation of sulfate by reaction with ATP to form adenylyl sulfate (APS). In the assimilatory pathway APS is converted to 3'-phosphoadenylyl sulfate (PAPS) and then reduced to sulfite, and sulfite is further reduced to sulfide by the assimilatory sulfite reductase. In the dissimilatory pathway APS is directly reduced to sulfite, and sulfite is further reduced to sulfide by the dissimilatory sulfite reductase. The capacity for oxidation of sulfur is quite widespread among bacteria and archaea, comprising phototrophs and chemolithoautotrophs. The SOX (sulfur-oxidation) system is a well-known sulfur oxidation pathway and is found in both photosynthetic and non-photosynthetic sulfur-oxidizing bacteria. Green sulfur bacteria and purple sulfur bacteria carry out anoxygenic photosynthesis with reduced sulfur compounds such as sulfide and elemental sulfur, as well as thiosulfate (in some species with the SOX system), as the electron donor for photoautotrophic growth. In some chemolithoautotrophic sulfur oxidizers (such as Thiobacillus denitrificans), it has been suggested that dissimilatory sulfur reduction enzymes operate in the reverse direction, forming a sulfur oxidation pathway from sulfite to APS and then to sulfate.

Cysteine biosynthesis, serine => cysteine (module M00021, complete in this genome):
Step 1: L-Serine => O-Acetyl-L-serine. L-Serine + Acetyl-CoA <=> O-Acetyl-L-serine + CoA (R00586, EC 2.3.1.30). Catalysed by serine O-acetyltransferase: cysE (CETAM_11075).
Step 2: O-Acetyl-L-serine + Hydrogen sulfide => L-Cysteine. O-Acetyl-L-serine + Hydrogen sulfide <=> L-Cysteine + Acetate (R00897, EC 2.5.1.47). Catalysed by cysteine synthase: cysK1 (CETAM_11070).

Assimilatory sulfate reduction, sulfate => H2S (module M00176, partly present):
Step 1: Sulfate <=> Adenylyl sulfate. ATP + Sulfate <=> Diphosphate + Adenylyl sulfate (R00529, EC 2.7.7.4). Catalysed by sulfate adenylyltransferase subunit 1: cysNC (CETAM_12165); sulfate adenylyltransferase subunit 2: cysD (CETAM_12170).
Step 2: Adenylyl sulfate => 3'-Phosphoadenylyl sulfate. Reaction R00509. No gene is listed for this step.
Step 3: 3'-Phosphoadenylyl sulfate => Sulfite. Thioredoxin + 3'-Phosphoadenylyl sulfate <=> Thioredoxin disulfide + Sulfite + Adenosine 3',5'-bisphosphate (R02021, EC 1.8.4.8). Catalysed by phosphoadenosine phosphosulfate reductase: cysH (CETAM_12175).
Step 4: Sulfite <=> Hydrogen sulfide. Hydrogen sulfide + 6 Oxidized ferredoxin + 3 H2O <=> Sulfite + 6 Reduced ferredoxin + 6 H+ (R00859, EC 1.8.7.1). Catalysed by sulfite reductase (ferredoxin): sir (CETAM_12185).

Further reactions:
- 3'-Phosphoadenylyl sulfate => Adenylyl sulfate. 3'-Phosphoadenylyl sulfate + H2O <=> Adenylyl sulfate + Orthophosphate (R00508, EC 3.1.3.7). Catalysed by 3'(2'), 5'-bisphosphate nucleotidase: cysQ (CETAM_03655); bifunctional oligoribonuclease and PAP phosphatase NrnA: nrnA (CETAM_08060).
- O-Succinyl-L-homoserine + Hydrogen sulfide => Succinate + L-Homocysteine. O-Succinyl-L-homoserine + Hydrogen sulfide <=> L-Homocysteine + Succinate (R01288, EC 2.5.1.48). Catalysed by cystathionine gamma-synthase: metB (CETAM_10515).
- Hydrogen sulfide => Polysulfide. n Hydrogen sulfide + n Quinone <=> Polysulfide + n Hydroquinone (R10152, EC 1.8.5.4). Catalysed by sulfide:quinone oxidoreductase: CETAM_11165.
- Thiosulfate => Sulfite. Thiosulfate + Cyanide ion <=> Sulfite + Thiocyanate (R01931, EC 2.8.1.1). Catalysed by thiosulfate/3-mercaptopyruvate sulfurtransferase: sseA1 (CETAM_03000), sseA2 (CETAM_06350), sseA3 (CETAM_12020).
- L-Homoserine => O-Succinyl-L-homoserine. Succinyl-CoA + L-Homoserine <=> CoA + O-Succinyl-L-homoserine (R01777, EC 2.3.1.46). Catalysed by homoserine O-acetyltransferase/O-succinyltransferase: metX1 (CETAM_02860), metX2 (CETAM_09150).
- Alkanesulfonate => Sulfite. Alkanesulfonate + Reduced FMN + Oxygen <=> Aldehyde + FMN + Sulfite + H2O (R07210, EC 1.14.14.5). Catalysed by FMN reductase: CETAM_07310.
- Methanesulfonic acid => Sulfite. Methanesulfonic acid + Reduced FMN + Oxygen <=> FMN + Sulfite + H2O + Formaldehyde (R10206, EC 1.14.14.34, 1.14.14.5). Catalysed by FMN reductase: CETAM_07310.

Modules complete in this genome:
- Cysteine biosynthesis, serine => cysteine (M00021)
